# Citrate cycle (TCA cycle) - Fictibacillus enclensis
KEGG pathway fec00020
Organism: Fictibacillus enclensis (Prokaryotes > Bacteria > Bacilli > Fictibacillus)
Derived from the reference map by orthology, which does not show that the pathway is active here.
Only part of this genome's gene assignments is listed here.
Class: Metabolism > Carbohydrate metabolism

[Citrate cycle, second carbon oxidation, 2-oxoglutarate => oxaloacetate (module M00011, complete in this genome)]
1. 2-Oxoglutarate + Enzyme N6-(lipoyl)lysine => [Dihydrolipoyllysine-residue succinyltransferase] S-succinyldihydrolipoyllysine. Reaction R00621 then R03316 or R01700.
2. [Dihydrolipoyllysine-residue succinyltransferase] S-succinyldihydrolipoyllysine <=> Succinyl-CoA + Enzyme N6-(dihydrolipoyl)lysine. Succinyl-CoA + Enzyme N6-(dihydrolipoyl)lysine <=> CoA + [Dihydrolipoyllysine-residue succinyltransferase] S-succinyldihydrolipoyllysine (R02570, EC 2.3.1.61). Catalysed by 2-oxoglutarate dehydrogenase E2 component (dihydrolipoamide succinyltransferase): odhB (QNH15_12720).
3. Enzyme N6-(dihydrolipoyl)lysine <=> Enzyme N6-(lipoyl)lysine. Enzyme N6-(dihydrolipoyl)lysine + NAD+ <=> Enzyme N6-(lipoyl)lysine + NADH + H+ (R07618, EC 1.8.1.4). Catalysed by dihydrolipoyl dehydrogenase: lpdA (QNH15_05260), lpdA (QNH15_10330), lpdA (QNH15_13675), lpdA (QNH15_14950).
Alternative to steps 1-2: 2-Oxoglutarate <=> Succinyl-CoA. 2 Reduced ferredoxin + Succinyl-CoA + CO2 + 2 H+ <=> 2 Oxidized ferredoxin + 2-Oxoglutarate + CoA (R01197, EC 1.2.7.11, 1.2.7.3). Catalysed by 2-oxoglutarate/2-oxoacid ferredoxin oxidoreductase subunit alpha: QNH15_11480; 2-oxoglutarate/2-oxoacid ferredoxin oxidoreductase subunit beta: QNH15_11485.
4. Succinyl-CoA <=> Succinate. ATP + Succinate + CoA <=> ADP + Orthophosphate + Succinyl-CoA (R00405, EC 6.2.1.5). Catalysed by succinyl-CoA synthetase alpha subunit: sucD (QNH15_11045); succinyl-CoA synthetase beta subunit: sucC (QNH15_11040). Alternatively: Succinyl-CoA + Acetate <=> Acetyl-CoA + Succinate (R10343, EC 2.8.3.18). Catalysed by succinyl-CoA:acetate CoA-transferase: QNH15_18540.
5. Succinate <=> Fumarate. Quinone + Succinate <=> Hydroquinone + Fumarate (R02164, EC 1.3.5.1). Catalysed by succinate dehydrogenase flavoprotein subunit: sdhA (QNH15_17185); succinate dehydrogenase iron-sulfur subunit: sdhB (QNH15_17180).
6. Fumarate <=> (S)-Malate. (S)-Malate <=> Fumarate + H2O (R01082, EC 4.2.1.2). Catalysed by fumarate hydratase, class I: QNH15_04150; fumarate hydratase subunit alpha: QNH15_21030; fumarate hydratase subunit beta: QNH15_21025.
7. (S)-Malate => Oxaloacetate. (S)-Malate + NAD+ <=> Oxaloacetate + NADH + H+ (R00342, EC 1.1.1.37). Catalysed by malate dehydrogenase: mdh (QNH15_17445). Alternatively: (S)-Malate + Quinone <=> Oxaloacetate + Hydroquinone (R00361, EC 1.1.5.4). Catalysed by malate dehydrogenase (quinone): QNH15_02845.

[Citrate cycle, first carbon oxidation, oxaloacetate => 2-oxoglutarate (module M00010, complete in this genome)]
1. Oxaloacetate + Acetyl-CoA <=> Citrate. Citrate + CoA <=> Acetyl-CoA + H2O + Oxaloacetate (R00351, EC 2.3.3.5). Catalysed by 2-methylcitrate synthase: citZ (QNH15_17455).
2. Citrate <=> Isocitrate. Citrate <=> cis-Aconitate + H2O (R01325, EC 4.2.1.3). Catalysed by aconitate hydratase A / 2-methylisocitrate dehydratase: acnA (QNH15_12190). Then: Isocitrate <=> cis-Aconitate + H2O (R01900, EC 4.2.1.3). Catalysed by aconitate hydratase A / 2-methylisocitrate dehydratase: acnA. Alternatively: Citrate <=> Isocitrate (R01324, EC 4.2.1.3). Catalysed by aconitate hydratase A / 2-methylisocitrate dehydratase: acnA.
3. Isocitrate => 2-Oxoglutarate. Isocitrate + NADP+ <=> Oxalosuccinate + NADPH + H+ (R01899, EC 1.1.1.42). Catalysed by isocitrate dehydrogenase: icd (QNH15_17450). Then: Oxalosuccinate <=> 2-Oxoglutarate + CO2 (R00268, EC 1.1.1.42). Catalysed by isocitrate dehydrogenase: icd. Alternatively: Isocitrate + NADP+ <=> 2-Oxoglutarate + CO2 + NADPH + H+ (R00267, EC 1.1.1.42). Catalysed by isocitrate dehydrogenase: icd.

[Pyruvate oxidation, pyruvate => acetyl-CoA (module M00307, complete in this genome)]
1. Pyruvate + Thiamin diphosphate => 2-(alpha-Hydroxyethyl)thiamine diphosphate. Pyruvate + Thiamin diphosphate <=> 2-(alpha-Hydroxyethyl)thiamine diphosphate + CO2 (R00014, EC 1.2.4.1). Catalysed by pyruvate dehydrogenase E1 component subunit alpha: pdhA (QNH15_10315); pyruvate dehydrogenase E1 component subunit beta: QNH15_05250, QNH15_10320.
2. 2-(alpha-Hydroxyethyl)thiamine diphosphate + Enzyme N6-(lipoyl)lysine <=> [Dihydrolipoyllysine-residue acetyltransferase] S-acetyldihydrolipoyllysine + Thiamin diphosphate (R03270, EC 1.2.4.1). Catalysed by pyruvate dehydrogenase E1 component subunit alpha: pdhA; pyruvate dehydrogenase E1 component subunit beta: QNH15_05250, QNH15_10320.
3. [Dihydrolipoyllysine-residue acetyltransferase] S-acetyldihydrolipoyllysine <=> Acetyl-CoA + Enzyme N6-(dihydrolipoyl)lysine. Acetyl-CoA + Enzyme N6-(dihydrolipoyl)lysine <=> CoA + [Dihydrolipoyllysine-residue acetyltransferase] S-acetyldihydrolipoyllysine (R02569, EC 2.3.1.12). Catalysed by pyruvate dehydrogenase E2 component (dihydrolipoyllysine-residue acetyltransferase): QNH15_05255, QNH15_10325, QNH15_13680.
Alternative to steps 1-3: Pyruvate => Acetyl-CoA. Pyruvate + CoA + NAD+ <=> Acetyl-CoA + CO2 + NADH + H+ (R00209, EC 1.2.1.104). Catalysed by pyruvate dehydrogenase E1 component subunit alpha: pdhA; pyruvate dehydrogenase E1 component subunit beta: QNH15_05250, QNH15_10320; dihydrolipoyl dehydrogenase: lpdA; pyruvate dehydrogenase E2 component (dihydrolipoyllysine-residue acetyltransferase): QNH15_05255, QNH15_10325, QNH15_13680. Alternatively: 2 Reduced ferredoxin + Acetyl-CoA + CO2 + 2 H+ <=> 2 Oxidized ferredoxin + Pyruvate + CoA (R01196, EC 1.2.7.11). Catalysed by 2-oxoglutarate/2-oxoacid ferredoxin oxidoreductase subunit alpha: QNH15_11480; 2-oxoglutarate/2-oxoacid ferredoxin oxidoreductase subunit beta: QNH15_11485.
4. Enzyme N6-(dihydrolipoyl)lysine <=> Enzyme N6-(lipoyl)lysine. Reaction R07618 (lpdA), as in step 3 of module M00011.

[Further reactions]
Oxaloacetate => Phosphoenolpyruvate. ATP + Oxaloacetate <=> ADP + Phosphoenolpyruvate + CO2 (R00341, EC 4.1.1.49). Catalysed by phosphoenolpyruvate carboxykinase (ATP): pckA (QNH15_17980).
Pyruvate => Oxaloacetate. ATP + Pyruvate + HCO3- <=> ADP + Orthophosphate + Oxaloacetate (R00344, EC 6.4.1.1). Catalysed by pyruvate carboxylase: pyc (QNH15_10430).

[Modules complete in this genome]
Citrate cycle, first carbon oxidation, oxaloacetate => 2-oxoglutarate (M00010)
Citrate cycle, second carbon oxidation, 2-oxoglutarate => oxaloacetate (M00011)
Gluconeogenesis, oxaloacetate => fructose-6P (M00003)
Pyruvate oxidation, pyruvate => acetyl-CoA (M00307)
